Organism: Solanum tuberosum
Source: MapMan bin assignment (Mercator4 v7, UniTato)

Genes assigned to this bin (1):
- Soltu.DM.10G005710

MapMan bin: Protein homeostasis > proteolysis > serine peptidase activities > SBT-type protease activities > protease *(SBT3)
Identifier: 19.3.2.1.3
Parent bin: Protein homeostasis > proteolysis > serine peptidase activities > SBT-type protease activities
